Thiamine biosynthesis in Roseimicrobium ORNL1

Genome GCF_011044495.1 (Verrucomicrobiota); 7 of 11 orthologous groups present.

- ThiC, 4-amino-2-methyl-5-hydroxymethylpyrimidine (HMP) synthase ThiC (COG0422; EC 4.1.99.17): G5S37_RS17040 (WP_165205662.1, 657 aa)
  5-amino-1-(5-phospho-beta-D-ribosyl)imidazole + S-adenosyl-L-methionine = 4-amino-2-methyl-5-(phosphooxymethyl)pyrimidine + CO + 5'-deoxyadenosine + formate + L-methionine + 3 H(+)
- ThiD, Hydroxymethylpyrimidine/phosphomethylpyrimidine kinase (COG0351; EC 2.7.1.49;EC 2.7.4.7): G5S37_RS21635 (WP_165206544.1, 269 aa)
  4-amino-5-hydroxymethyl-2-methylpyrimidine + ATP = 4-amino-2-methyl-5-(phosphooxymethyl)pyrimidine + ADP + H(+); 4-amino-2-methyl-5-(phosphooxymethyl)pyrimidine + ATP = 4-amino-2-methyl-5-(diphosphooxymethyl)pyrimidine + ADP
- ThiS, Sulfur carrier protein ThiS (COG2104): G5S37_RS24060 (WP_165207397.1, 67 aa)
- ThiE, Thiamine monophosphate synthase (COG0352; EC 2.5.1.3): G5S37_RS24525 (WP_165207505.1, 214 aa)
  (1) 2-[(2R,5Z)-2-carboxy-4-methylthiazol-5(2H)-ylidene]ethyl phosphate + 4-amino-2-methyl-5-(diphosphooxymethyl)pyrimidine + 2 H(+) = thiamine phosphate + CO2 + diphosphate. (2) 2-(2-carboxy-4-methylthiazol-5-yl)ethyl phosphate + 4-amino-2-methyl-5-(diphosphooxymethyl)pyrimidine + 2 H(+) = thiamine phosphate + CO2 + diphosphate. (3) 4-methyl-5-(2-phosphooxyethyl)-thiazole + 4-amino-2-methyl-5-(diphosphooxymethyl)pyrimidine + H(+) = thiamine phosphate + diphosphate
- ThiG, Thiazole synthase ThiGH, ThiG subunit (COG2022; EC 2.8.1.10): G5S37_RS01730 (WP_276617016.1, 262 aa)
  [ThiS sulfur-carrier protein]-C-terminal-Gly-aminoethanethioate + 2-iminoacetate + 1-deoxy-D-xylulose 5-phosphate = [ThiS sulfur-carrier protein]-C-terminal Gly-Gly + 2-[(2R,5Z)-2-carboxy-4-methylthiazol-5(2H)-ylidene]ethyl phosphate + 2 H2O + H(+)
- ThiH, 2-iminoacetate synthase ThiH (COG1060; EC 4.1.99.19): G5S37_RS02670 (WP_165200526.1, 373 aa)
  L-tyrosine + S-adenosyl-L-methionine + NADPH = 2-iminoacetate + 4-methylphenol + 5'-deoxyadenosine + L-methionine + NADP(+)
- ThiL, Thiamine monophosphate kinase (COG0611; EC 2.7.4.16): G5S37_RS24550 (WP_165207541.1, 299 aa)
  thiamine phosphate + ATP = thiamine diphosphate + ADP
Not found in this genome: ThiI (COG0301), ThiM (COG2145), ThiN (COG1564), ThiR (COG1992)
